A KEGG organism pathway
Organism: Polynucleobacter asymbioticus (Prokaryotes > Bacteria > Betaproteobacteria > Polynucleobacter)
Derived from the reference map by orthology, which does not show that the pathway is active here.

[Reactions]
  L-Aspartate => 4-Phospho-L-aspartate. ATP + L-Aspartate <=> ADP + 4-Phospho-L-aspartate (R00480, EC 2.7.2.4). Catalysed by aspartate kinase: Pnuc_0862.
  Sulfate => Adenylyl sulfate. ATP + Sulfate <=> Diphosphate + Adenylyl sulfate (R00529, EC 2.7.7.4). Catalysed by sulfate adenylyltransferase subunit 1: Pnuc_1483; sulfate adenylyltransferase subunit 2: Pnuc_1482.
  (2S,4S)-4-Hydroxy-2,3,4,5-tetrahydrodipicolinate => 2,3,4,5-Tetrahydrodipicolinate. 2,3,4,5-Tetrahydrodipicolinate + NAD+ + H2O <=> (2S,4S)-4-Hydroxy-2,3,4,5-tetrahydrodipicolinate + NADH + H+ (R04198, EC 1.17.1.8). Catalysed by 4-hydroxy-tetrahydrodipicolinate reductase: Pnuc_0231.
  (2S,4S)-4-Hydroxy-2,3,4,5-tetrahydrodipicolinate => 2,3,4,5-Tetrahydrodipicolinate. 2,3,4,5-Tetrahydrodipicolinate + NADP+ + H2O <=> (2S,4S)-4-Hydroxy-2,3,4,5-tetrahydrodipicolinate + NADPH + H+ (R04199, EC 1.17.1.8). Catalysed by 4-hydroxy-tetrahydrodipicolinate reductase: Pnuc_0231.

[Other genes on the map]
  Pnuc_0768: aspartate-semialdehyde dehydrogenase [K00133; EC 1.2.1.11]

This pathway is Monobactam biosynthesis - Polynucleobacter asymbioticus.
KEGG pathway pnu00261
Class: Metabolism > Biosynthesis of other secondary metabolites
